Clusters of the STRING functional association network
Organism: Pimelobacter simplex

Mixed, incl. Shikimate kinase, and Hemerythrin-like: AIY15572.2 (6-phosphogluconate dehydrogenase, decarboxylating); AIY16404.1 (Putative mutT-like protein); AIY16405.1 (Hypothetical protein); AIY16406.2 (Gluconokinase); AIY16407.1 (Gluconate transporter family protein); AIY16409.2 (Hemerythrin HHE cation binding domain protein); AIY16410.1 (Hypothetical protein)
Mostly uncharacterized, incl. ABC-2 transporter, and Domain of unknown function DUF4162: AJR17986.1 (Hypothetical protein); AJR18086.1 (Hypothetical protein); AJR18132.1 (Hypothetical protein); AJR18199.1 (Hypothetical protein); AJR18279.1 (Hypothetical protein); AJR17985.1 (Lysophospholipase); AIY15678.2 (Serine protease, subtilase family); AJR17987.1 (ABC transporter ATP-binding protein); AIY15679.1 (Putative membrane protein); AIY15680.1 (Hypothetical protein); AIY15972.1 (Putative ABC transporter transmembrane protein); AIY15973.1 (ABC-type multidrug transport system, ATPase component); AIY19693.2 (Methyltransferase type 11); AIY16062.1 (Hypothetical protein); AIY19694.2 (Hypothetical protein); AIY16064.1 (Putative conserved atp-binding protein abc transporter); AIY16065.1 (ABC transporter, permease component); AIY16233.1 (Hypothetical protein); AIY16234.1 (Putative ABC transporter ATP-binding protein); AIY19720.2 (23S rRNA N-6-methyltransferase ErmCX); AIY16251.2 (Transcriptional regulator, TetR family); AIY16252.1 (Lipid A export ATP-binding/permease protein MsbA); AIY16253.1 (Lipid A export ATP-binding/permease protein MsbA); AIY16254.2 (Ethidium bromide-methyl viologen resistance protein EmrE); AJR18198.1 (Aquaporin Z); AIY16583.2 (DNA alkylation repair enzyme); AIY16584.1 (Hypothetical protein); AIY19773.2 (MFS permease); AIY16585.2 (Hypothetical protein); AIY19816.2 (Hypothetical protein); AIY16884.1 (Hypothetical protein); AIY16885.1 (ABC transporter, ATP-binding protein); AIY16886.1 (ABC-type multidrug transport system, permease component); AJR18280.1 (Na+/H+ antiporter); AIY17368.1 (Putative daunorubicin-dim-transport integral membrane protein abc tran); AIY19899.2 (Daunorubicin resistance ABC transporter ATP-binding subunit); AIY17564.2 (Hypothetical protein); AIY17565.1 (ABC transporter membrane-spanning protein); AIY17566.2 (ABC-type multidrug transport system, ATPase component); AIY17567.1 (Hypothetical protein); AIY17568.1 (Histone acetyltransferase HPA2); AIY20073.2 (Putative ABC transporter transmembrane protein); AIY20074.2 (ABC-type multidrug transport system, ATPase component); AIY18529.1 (Transcriptional regulator, DeoR family); AIY18646.1 (Coenzyme F420-dependent oxidoreductase); AIY18647.1 (Putative ABC transporter ATP-binding protein); AJR18663.1 (Integral membrane protein TerC); AIY19445.2 (Putative ABC transporter ATP-binding protein); AIY19446.1 (ABC-type multidrug transport system, permease component); AIY19447.1 (Hypothetical protein); AIY19573.1 (DNA-damage-inducible protein F); AIY19574.1 (Hypothetical protein)
Mixed, incl. ABC-2 transporter, and Domain of unknown function DUF4162: AJR18086.1 (Hypothetical protein); AJR18132.1 (Hypothetical protein); AJR18199.1 (Hypothetical protein); AJR18279.1 (Hypothetical protein); AIY15972.1 (Putative ABC transporter transmembrane protein); AIY15973.1 (ABC-type multidrug transport system, ATPase component); AIY19693.2 (Methyltransferase type 11); AIY16062.1 (Hypothetical protein); AIY19694.2 (Hypothetical protein); AIY16064.1 (Putative conserved atp-binding protein abc transporter); AIY16065.1 (ABC transporter, permease component); AIY16233.1 (Hypothetical protein); AIY16234.1 (Putative ABC transporter ATP-binding protein); AIY19720.2 (23S rRNA N-6-methyltransferase ErmCX); AIY16251.2 (Transcriptional regulator, TetR family); AIY16252.1 (Lipid A export ATP-binding/permease protein MsbA); AIY16253.1 (Lipid A export ATP-binding/permease protein MsbA); AIY16254.2 (Ethidium bromide-methyl viologen resistance protein EmrE); AJR18198.1 (Aquaporin Z); AIY16583.2 (DNA alkylation repair enzyme); AIY16584.1 (Hypothetical protein); AIY19773.2 (MFS permease); AIY16585.2 (Hypothetical protein); AIY19816.2 (Hypothetical protein); AIY16884.1 (Hypothetical protein); AIY16885.1 (ABC transporter, ATP-binding protein); AIY16886.1 (ABC-type multidrug transport system, permease component); AJR18280.1 (Na+/H+ antiporter); AIY17368.1 (Putative daunorubicin-dim-transport integral membrane protein abc tran); AIY19899.2 (Daunorubicin resistance ABC transporter ATP-binding subunit); AIY17564.2 (Hypothetical protein); AIY17565.1 (ABC transporter membrane-spanning protein); AIY17566.2 (ABC-type multidrug transport system, ATPase component); AIY17567.1 (Hypothetical protein); AIY17568.1 (Histone acetyltransferase HPA2); AIY20073.2 (Putative ABC transporter transmembrane protein); AIY20074.2 (ABC-type multidrug transport system, ATPase component); AIY18529.1 (Transcriptional regulator, DeoR family); AIY18646.1 (Coenzyme F420-dependent oxidoreductase); AIY18647.1 (Putative ABC transporter ATP-binding protein); AJR18663.1 (Integral membrane protein TerC); AIY19445.2 (Putative ABC transporter ATP-binding protein); AIY19446.1 (ABC-type multidrug transport system, permease component); AIY19447.1 (Hypothetical protein); AIY19573.1 (DNA-damage-inducible protein F); AIY19574.1 (Hypothetical protein)
Mixed, incl. ABC-2 transporter, and Domain of unknown function DUF4162: AJR18086.1 (Hypothetical protein); AJR18132.1 (Hypothetical protein); AJR18279.1 (Hypothetical protein); AIY15972.1 (Putative ABC transporter transmembrane protein); AIY15973.1 (ABC-type multidrug transport system, ATPase component); AIY19693.2 (Methyltransferase type 11); AIY16062.1 (Hypothetical protein); AIY19694.2 (Hypothetical protein); AIY16064.1 (Putative conserved atp-binding protein abc transporter); AIY16065.1 (ABC transporter, permease component); AIY16233.1 (Hypothetical protein); AIY16234.1 (Putative ABC transporter ATP-binding protein); AIY19720.2 (23S rRNA N-6-methyltransferase ErmCX); AIY16251.2 (Transcriptional regulator, TetR family); AIY16252.1 (Lipid A export ATP-binding/permease protein MsbA); AIY16253.1 (Lipid A export ATP-binding/permease protein MsbA); AIY16254.2 (Ethidium bromide-methyl viologen resistance protein EmrE); AIY19816.2 (Hypothetical protein); AIY16884.1 (Hypothetical protein); AIY16885.1 (ABC transporter, ATP-binding protein); AIY16886.1 (ABC-type multidrug transport system, permease component); AJR18280.1 (Na+/H+ antiporter); AIY17368.1 (Putative daunorubicin-dim-transport integral membrane protein abc tran); AIY19899.2 (Daunorubicin resistance ABC transporter ATP-binding subunit); AIY17564.2 (Hypothetical protein); AIY17565.1 (ABC transporter membrane-spanning protein); AIY17566.2 (ABC-type multidrug transport system, ATPase component); AIY17567.1 (Hypothetical protein); AIY17568.1 (Histone acetyltransferase HPA2); AIY20073.2 (Putative ABC transporter transmembrane protein); AIY20074.2 (ABC-type multidrug transport system, ATPase component); AIY18529.1 (Transcriptional regulator, DeoR family); AIY19445.2 (Putative ABC transporter ATP-binding protein); AIY19446.1 (ABC-type multidrug transport system, permease component); AIY19447.1 (Hypothetical protein)
Mixed, incl. ABC-2 transporter, and Domain of unknown function DUF4162: AJR18086.1 (Hypothetical protein); AJR18279.1 (Hypothetical protein); AIY15972.1 (Putative ABC transporter transmembrane protein); AIY15973.1 (ABC-type multidrug transport system, ATPase component); AIY19693.2 (Methyltransferase type 11); AIY16062.1 (Hypothetical protein); AIY19694.2 (Hypothetical protein); AIY16064.1 (Putative conserved atp-binding protein abc transporter); AIY16065.1 (ABC transporter, permease component); AIY16233.1 (Hypothetical protein); AIY16234.1 (Putative ABC transporter ATP-binding protein); AIY19816.2 (Hypothetical protein); AIY16884.1 (Hypothetical protein); AIY16885.1 (ABC transporter, ATP-binding protein); AIY16886.1 (ABC-type multidrug transport system, permease component); AJR18280.1 (Na+/H+ antiporter); AIY17368.1 (Putative daunorubicin-dim-transport integral membrane protein abc tran); AIY19899.2 (Daunorubicin resistance ABC transporter ATP-binding subunit); AIY20073.2 (Putative ABC transporter transmembrane protein); AIY20074.2 (ABC-type multidrug transport system, ATPase component); AIY18529.1 (Transcriptional regulator, DeoR family); AIY19445.2 (Putative ABC transporter ATP-binding protein); AIY19446.1 (ABC-type multidrug transport system, permease component); AIY19447.1 (Hypothetical protein)
Mixed, incl. ABC-2 transporter, and Domain of unknown function DUF4162: AJR18279.1 (Hypothetical protein); AIY15972.1 (Putative ABC transporter transmembrane protein); AIY15973.1 (ABC-type multidrug transport system, ATPase component); AIY16233.1 (Hypothetical protein); AIY16234.1 (Putative ABC transporter ATP-binding protein); AIY19816.2 (Hypothetical protein); AIY16884.1 (Hypothetical protein); AIY16885.1 (ABC transporter, ATP-binding protein); AIY16886.1 (ABC-type multidrug transport system, permease component); AJR18280.1 (Na+/H+ antiporter); AIY17368.1 (Putative daunorubicin-dim-transport integral membrane protein abc tran); AIY19899.2 (Daunorubicin resistance ABC transporter ATP-binding subunit); AIY20073.2 (Putative ABC transporter transmembrane protein); AIY20074.2 (ABC-type multidrug transport system, ATPase component); AIY18529.1 (Transcriptional regulator, DeoR family); AIY19445.2 (Putative ABC transporter ATP-binding protein); AIY19446.1 (ABC-type multidrug transport system, permease component); AIY19447.1 (Hypothetical protein)
Mixed, incl. ABC-2 transporter, and Domain of unknown function DUF4162: AIY15972.1 (Putative ABC transporter transmembrane protein); AIY15973.1 (ABC-type multidrug transport system, ATPase component); AIY16233.1 (Hypothetical protein); AIY16234.1 (Putative ABC transporter ATP-binding protein); AIY17368.1 (Putative daunorubicin-dim-transport integral membrane protein abc tran); AIY19899.2 (Daunorubicin resistance ABC transporter ATP-binding subunit); AIY20073.2 (Putative ABC transporter transmembrane protein); AIY20074.2 (ABC-type multidrug transport system, ATPase component); AIY18529.1 (Transcriptional regulator, DeoR family); AIY19445.2 (Putative ABC transporter ATP-binding protein); AIY19446.1 (ABC-type multidrug transport system, permease component); AIY19447.1 (Hypothetical protein)
ABC-2 transporter, and Domain of unknown function DUF4162: AIY15972.1 (Putative ABC transporter transmembrane protein); AIY15973.1 (ABC-type multidrug transport system, ATPase component); AIY17368.1 (Putative daunorubicin-dim-transport integral membrane protein abc tran); AIY19899.2 (Daunorubicin resistance ABC transporter ATP-binding subunit); AIY20073.2 (Putative ABC transporter transmembrane protein); AIY20074.2 (ABC-type multidrug transport system, ATPase component); AIY18529.1 (Transcriptional regulator, DeoR family)
Mixed, incl. Protein of unknown function DUF2505, and Cation/H+ exchanger: AJR18279.1 (Hypothetical protein); AIY19816.2 (Hypothetical protein); AIY16884.1 (Hypothetical protein); AIY16885.1 (ABC transporter, ATP-binding protein); AIY16886.1 (ABC-type multidrug transport system, permease component); AJR18280.1 (Na+/H+ antiporter)
Mixed, incl. Xylose isomerase-like superfamily, and Glyoxalase-like domain: AJR18086.1 (Hypothetical protein); AIY19693.2 (Methyltransferase type 11); AIY16062.1 (Hypothetical protein); AIY19694.2 (Hypothetical protein); AIY16064.1 (Putative conserved atp-binding protein abc transporter); AIY16065.1 (ABC transporter, permease component)
Mixed, incl. Type 1 protein exporter, and Small Multidrug Resistance protein: AJR18132.1 (Hypothetical protein); AIY19720.2 (23S rRNA N-6-methyltransferase ErmCX); AIY16251.2 (Transcriptional regulator, TetR family); AIY16252.1 (Lipid A export ATP-binding/permease protein MsbA); AIY16253.1 (Lipid A export ATP-binding/permease protein MsbA); AIY16254.2 (Ethidium bromide-methyl viologen resistance protein EmrE); AIY17564.2 (Hypothetical protein); AIY17565.1 (ABC transporter membrane-spanning protein); AIY17566.2 (ABC-type multidrug transport system, ATPase component); AIY17567.1 (Hypothetical protein); AIY17568.1 (Histone acetyltransferase HPA2)
Mixed, incl. Type 1 protein exporter, and Small Multidrug Resistance protein: AJR18132.1 (Hypothetical protein); AIY19720.2 (23S rRNA N-6-methyltransferase ErmCX); AIY16251.2 (Transcriptional regulator, TetR family); AIY16252.1 (Lipid A export ATP-binding/permease protein MsbA); AIY16253.1 (Lipid A export ATP-binding/permease protein MsbA); AIY16254.2 (Ethidium bromide-methyl viologen resistance protein EmrE)
Mixed, incl. AAA domain, putative AbiEii toxin, Type IV TA system, and Homoserine kinase activity: AIY17564.2 (Hypothetical protein); AIY17565.1 (ABC transporter membrane-spanning protein); AIY17566.2 (ABC-type multidrug transport system, ATPase component); AIY17567.1 (Hypothetical protein); AIY17568.1 (Histone acetyltransferase HPA2)
Mostly uncharacterized, incl. Aquaporin-like, and Armadillo-type fold: AJR18199.1 (Hypothetical protein); AJR18198.1 (Aquaporin Z); AIY16583.2 (DNA alkylation repair enzyme); AIY16584.1 (Hypothetical protein); AIY19773.2 (MFS permease); AIY16585.2 (Hypothetical protein); AIY18646.1 (Coenzyme F420-dependent oxidoreductase); AIY18647.1 (Putative ABC transporter ATP-binding protein); AJR18663.1 (Integral membrane protein TerC); AIY19573.1 (DNA-damage-inducible protein F); AIY19574.1 (Hypothetical protein)
Mixed, incl. Aquaporin-like, and Armadillo-type fold: AJR18199.1 (Hypothetical protein); AJR18198.1 (Aquaporin Z); AIY16583.2 (DNA alkylation repair enzyme); AIY16584.1 (Hypothetical protein); AIY19773.2 (MFS permease); AIY16585.2 (Hypothetical protein)
Oxidoreductase activity, acting on the aldehyde or oxo group of donors, disulfide as acceptor, and Oxidoreductase activity, acting on a sulfur group of donors, NAD(P) as acceptor: AIY17700.1 (PF00070 family, FAD-dependent NAD(P)-disulfide oxidoreductase); AIY18080.1 (Dihydrolipoamide acyltransferase component of branched-chain alpha-ket); AJR18541.1 (Acetoin dehydrogenase E1 component alpha-subunit); AIY18081.1 (Pyruvate dehydrogenase E1 component beta subunit); AIY18082.1 (Dihydrolipoamide succinyltransferase component (E2) of 2-oxoglutarate )
Mixed, incl. Xenobiotic transport, and ABC-2 type transporter: AIY18646.1 (Coenzyme F420-dependent oxidoreductase); AIY18647.1 (Putative ABC transporter ATP-binding protein); AJR18663.1 (Integral membrane protein TerC); AIY19573.1 (DNA-damage-inducible protein F); AIY19574.1 (Hypothetical protein)
Mixed, incl. PA domain, and Short repeat of unknown function (DUF308): AJR17986.1 (Hypothetical protein); AJR17985.1 (Lysophospholipase); AIY15678.2 (Serine protease, subtilase family); AJR17987.1 (ABC transporter ATP-binding protein); AIY15679.1 (Putative membrane protein); AIY15680.1 (Hypothetical protein)
Mixed, incl. Helix_turn_helix ASNC type, and Iron-sulfur cluster assembly: AJR17972.1 (Permease of the drug/metabolite transporter (DMT) superfamily); AIY19612.2 (Transcriptional regulator, AsnC family); AJR18301.1 (Transcriptional regulator, AsnC family); AIY17153.2 (Peptidase, M48 family); AIY17512.2 (Lrp/AsnC family transcriptional regulator, leucine-responsive regulato); AIY17573.1 (PaaD-like protein (DUF59) involved in Fe-S cluster assembly); AIY17574.2 (Putative iron-sulfur cluster assembly scaffold protein for SUF system,); csd (Cysteine desulfurase, SufS subfamily); AIY17576.1 (Iron-sulfur cluster assembly ATPase protein SufC); AIY17578.1 (Iron-sulfur cluster assembly protein SufD); AIY17579.1 (Iron-sulfur cluster assembly protein SufB); AIY17580.1 (Iron-sulfur cluster regulator SufR); AIY17581.1 (Putative integral membrane protein); AIY19934.2 (Putative integral membrane protein); AIY17582.1 (Putative amino acid transporter); AIY17583.1 (Transcriptional regulator, AsnC family); AIY19935.2 (5-aminopentanamidase); AIY17584.1 (Lysine 2-monooxygenase); AIY17585.1 (ABC-type multidrug transport system, ATPase component); AIY17586.1 (ABC-type multidrug transport system, permease component); AIY19221.1 (Transcriptional regulator, AsnC family); AIY19253.1 (Transcriptional regulator, AsnC family); AIY19489.1 (L-lysine permease); AIY19546.1 (Transcriptional regulator, AsnC family); AIY19547.1 (Putative branched-chain amino acid transporter); AIY19548.1 (Putative membrane protein)
Mixed, incl. Iron-sulfur cluster assembly, and Uncharacterised protein family UPF0012, conserved site: AIY17573.1 (PaaD-like protein (DUF59) involved in Fe-S cluster assembly); AIY17574.2 (Putative iron-sulfur cluster assembly scaffold protein for SUF system,); csd (Cysteine desulfurase, SufS subfamily); AIY17576.1 (Iron-sulfur cluster assembly ATPase protein SufC); AIY17578.1 (Iron-sulfur cluster assembly protein SufD); AIY17579.1 (Iron-sulfur cluster assembly protein SufB); AIY17580.1 (Iron-sulfur cluster regulator SufR); AIY17581.1 (Putative integral membrane protein); AIY19934.2 (Putative integral membrane protein); AIY17582.1 (Putative amino acid transporter); AIY19935.2 (5-aminopentanamidase); AIY17584.1 (Lysine 2-monooxygenase); AIY17585.1 (ABC-type multidrug transport system, ATPase component); AIY17586.1 (ABC-type multidrug transport system, permease component)
Mixed, incl. SUF system FeS cluster assembly, SufBD, and MIP18 family-like: AIY17573.1 (PaaD-like protein (DUF59) involved in Fe-S cluster assembly); AIY17574.2 (Putative iron-sulfur cluster assembly scaffold protein for SUF system,); csd (Cysteine desulfurase, SufS subfamily); AIY17576.1 (Iron-sulfur cluster assembly ATPase protein SufC); AIY17578.1 (Iron-sulfur cluster assembly protein SufD); AIY17579.1 (Iron-sulfur cluster assembly protein SufB)
Mixed, incl. Uncharacterised protein family UPF0012, conserved site, and Glycoside transport: AIY17582.1 (Putative amino acid transporter); AIY19935.2 (5-aminopentanamidase); AIY17584.1 (Lysine 2-monooxygenase); AIY17585.1 (ABC-type multidrug transport system, ATPase component); AIY17586.1 (ABC-type multidrug transport system, permease component)
Helix_turn_helix ASNC type, and AzlC protein: AJR17972.1 (Permease of the drug/metabolite transporter (DMT) superfamily); AIY19612.2 (Transcriptional regulator, AsnC family); AJR18301.1 (Transcriptional regulator, AsnC family); AIY17153.2 (Peptidase, M48 family); AIY17512.2 (Lrp/AsnC family transcriptional regulator, leucine-responsive regulato); AIY17583.1 (Transcriptional regulator, AsnC family); AIY19221.1 (Transcriptional regulator, AsnC family); AIY19253.1 (Transcriptional regulator, AsnC family); AIY19489.1 (L-lysine permease); AIY19546.1 (Transcriptional regulator, AsnC family); AIY19547.1 (Putative branched-chain amino acid transporter); AIY19548.1 (Putative membrane protein)
Helix_turn_helix ASNC type: AJR18301.1 (Transcriptional regulator, AsnC family); AIY17512.2 (Lrp/AsnC family transcriptional regulator, leucine-responsive regulato); AIY17583.1 (Transcriptional regulator, AsnC family); AIY19221.1 (Transcriptional regulator, AsnC family); AIY19253.1 (Transcriptional regulator, AsnC family)
Mixed, incl. Protein kinase domain, and Protein dephosphorylation: AJR18597.1 (Hypothetical protein); AJR17968.1 (Serine/threonine-protein kinase PknB); AJR17969.1 (Serine/threonine protein kinase); AIY15603.1 (Cell division protein FtsI [Peptidoglycan synthetase]); AIY19609.2 (Cell division protein FtsW); AJR17970.1 (Protein serine/threonine phosphatase PrpC, regulation of stationary ph); AIY15604.1 (Hypothetical protein); AIY15605.1 (Adenylate cyclase); AJR17997.1 (Serine/threonine protein kinase); AIY16454.1 (Protein serine/threonine phosphatase PrpC, regulation of stationary ph); AJR18181.1 (Sodium-dependent transporter); AIY16519.2 (Methionine ABC transporter ATP-binding protein); AIY16520.1 (Putative ABC transport system membrane protein); AIY16521.1 (Outer membrane autotransporter barrel); AJR18182.1 (Serine/threonine protein kinase); AJR18246.1 (Serine/threonine protein kinase); AIY16887.1 (Hypothetical protein); AIY16888.1 (Hypothetical protein); AIY19818.2 (Hypothetical protein); AIY16889.1 (Serine/threonine protein kinase); AIY16890.1 (Hypothetical protein); AIY16891.1 (Hypothetical protein); AIY16892.2 (Hypothetical protein); AJR18281.1 (Putative kinase protein); AJR18282.1 (Protein serine/threonine phosphatase PrpC, regulation of stationary ph); AJR18308.1 (Protein serine/threonine phosphatase PrpC, regulation of stationary ph); AJR18309.1 (Serine/threonine protein kinase); AIY19869.2 (Putative serine/threonine-protein kinase pknL); AIY17423.1 (FHA domain containing protein); AIY18072.1 (Serine/threonine protein kinase); AJR18588.1 (Putative serine/threonine protein kinase); AIY18306.1 (Putative serine/threonine protein kinase); AJR18595.1 (Putative serine/threonine protein kinase); AIY18339.2 (Phosphoribosylglycinamide formyltransferase); AJR18596.1 (Alpha/beta hydrolase fold); AIY18343.1 (Hypothetical protein); AIY18344.1 (Hypothetical protein); AJR18598.1 (Protein serine/threonine phosphatase PrpC, regulation of stationary ph); AIY18345.1 (Serine/threonine protein kinase); AIY20039.2 (Hypothetical protein); AIY18346.1 (Glutamine ABC transporter, periplasmic glutamine-binding protein); AJR18599.1 (Secreted protein); AJR18600.1 (Putative RuBisCo-expression protein CbbX); AJR18601.1 (Hypothetical protein); AIY18347.1 (Tellurite resistance protein); AJR18602.1 (Membrane protein); AJR18613.1 (Serine/threonine protein kinase); AIY18386.1 (Hypothetical protein); AJR18817.1 (Serine/threonine protein kinase); AIY19359.1 (Hypothetical protein); AIY19360.1 (Hypothetical protein); AJR18818.1 (Hypothetical protein); AIY19361.1 (ATPase component of ABC transporters with duplicated ATPase domains); AIY19362.2 (Hypothetical protein); AIY19363.2 (Hypothetical protein); AJR18830.1 (Putative serine/threonine protein kinase)
Mixed, incl. Protein kinase domain, and Protein dephosphorylation: AJR18597.1 (Hypothetical protein); AJR17968.1 (Serine/threonine-protein kinase PknB); AJR17969.1 (Serine/threonine protein kinase); AIY15603.1 (Cell division protein FtsI [Peptidoglycan synthetase]); AIY19609.2 (Cell division protein FtsW); AJR17970.1 (Protein serine/threonine phosphatase PrpC, regulation of stationary ph); AIY15604.1 (Hypothetical protein); AIY15605.1 (Adenylate cyclase); AJR17997.1 (Serine/threonine protein kinase); AIY16454.1 (Protein serine/threonine phosphatase PrpC, regulation of stationary ph); AJR18181.1 (Sodium-dependent transporter); AIY16519.2 (Methionine ABC transporter ATP-binding protein); AIY16520.1 (Putative ABC transport system membrane protein); AIY16521.1 (Outer membrane autotransporter barrel); AJR18182.1 (Serine/threonine protein kinase); AJR18246.1 (Serine/threonine protein kinase); AIY16889.1 (Serine/threonine protein kinase); AIY16891.1 (Hypothetical protein); AIY16892.2 (Hypothetical protein); AJR18281.1 (Putative kinase protein); AJR18282.1 (Protein serine/threonine phosphatase PrpC, regulation of stationary ph); AJR18308.1 (Protein serine/threonine phosphatase PrpC, regulation of stationary ph); AJR18309.1 (Serine/threonine protein kinase); AIY19869.2 (Putative serine/threonine-protein kinase pknL); AIY17423.1 (FHA domain containing protein); AIY18072.1 (Serine/threonine protein kinase); AJR18588.1 (Putative serine/threonine protein kinase); AIY18306.1 (Putative serine/threonine protein kinase); AJR18595.1 (Putative serine/threonine protein kinase); AIY18339.2 (Phosphoribosylglycinamide formyltransferase); AJR18596.1 (Alpha/beta hydrolase fold); AIY18343.1 (Hypothetical protein); AIY18344.1 (Hypothetical protein); AJR18598.1 (Protein serine/threonine phosphatase PrpC, regulation of stationary ph); AIY18345.1 (Serine/threonine protein kinase); AIY20039.2 (Hypothetical protein); AIY18346.1 (Glutamine ABC transporter, periplasmic glutamine-binding protein); AJR18599.1 (Secreted protein); AJR18600.1 (Putative RuBisCo-expression protein CbbX); AJR18601.1 (Hypothetical protein); AIY18347.1 (Tellurite resistance protein); AJR18602.1 (Membrane protein); AJR18613.1 (Serine/threonine protein kinase); AIY18386.1 (Hypothetical protein); AJR18817.1 (Serine/threonine protein kinase); AJR18830.1 (Putative serine/threonine protein kinase)
